# Protein modification > N-linked glycosylation > complex N-glycan maturation

Organism: Galdieria sulphuraria
Source: MapMan bin assignment (Mercator4 X4, Ensembl Plants 39)

Protein modification > N-linked glycosylation > complex N-glycan maturation > class-I glucosidase I (1):
Gasu_23130

Protein modification > N-linked glycosylation > complex N-glycan maturation > class-II glucosidase II complex (1):
Gasu_05550

Protein modification > N-linked glycosylation > complex N-glycan maturation > GnT-I-type N-acetylglucosamine transferase (1):
- Gasu_02010 (alpha-1,3-mannosyl-glycoprotein beta-1,2-N-acetylglucosaminyltransferase;alpha-1,3-mannosyl-glycoproteinbeta-1,2-N-acetylglucosaminyltransferase)

Identifier: 18.1.6
Parent bin: Protein modification > N-linked glycosylation
Child terms with annotated genes: Protein modification > N-linked glycosylation > complex N-glycan maturation > class-I glucosidase I (1); Protein modification > N-linked glycosylation > complex N-glycan maturation > class-II glucosidase II complex (1); Protein modification > N-linked glycosylation > complex N-glycan maturation > GnT-I-type N-acetylglucosamine transferase (1)
